Organism: Fusarium tjaetaba. Proteins placed by automatic annotation (unreviewed entries).

Sub-pathway: FMN from riboflavin (ATP route)
Step 1 of 1: riboflavin kinase (EC 2.7.1.26). Genes: FTJAE_13570 (A0A8H5QGI3), FTJAE_4259 (A0A8H5RU68)
  riboflavin + ATP = FMN + ADP + H(+) [RHEA:14357]

Pathway: FMN biosynthesis (cofactor biosynthesis) in Fusarium tjaetaba.
